Photosynthesis > photophosphorylation > photosystem II > photosynthetic acclimation > acclimation factor activities > acclimation factor (APE)
Sorghum bicolor, MapMan bin assignment (PLAZA 5.0)

Identifier: 1.1.1.5.5.2
Parent bin: Photosynthesis > photophosphorylation > photosystem II > photosynthetic acclimation > acclimation factor activities

Genes assigned to this bin (1):
- LOC8069886 (thylakoid membrane protein slr0575)
